# Glycine, serine and threonine metabolism - Flavobacterium bizetiae
KEGG pathway fbi00260
Organism: Flavobacterium bizetiae (Prokaryotes > Bacteria > Bacteroidota > Flavobacterium)
Projected from a reference pathway through KEGG orthologs, so not all of it need apply to this organism.
Class: Metabolism > Amino acid metabolism

[Threonine biosynthesis, aspartate => homoserine => threonine (module M00018, complete in this genome)]
1. L-Aspartate => 4-Phospho-L-aspartate. ATP + L-Aspartate <=> ADP + 4-Phospho-L-aspartate (R00480, EC 2.7.2.4). Catalysed by aspartate kinase: L0669_02795; bifunctional aspartokinase / homoserine dehydrogenase 1: L0669_07695, thrA (L0669_07710), thrA (L0669_13390).
2. 4-Phospho-L-aspartate => L-Aspartate 4-semialdehyde. L-Aspartate 4-semialdehyde + Orthophosphate + NADP+ <=> 4-Phospho-L-aspartate + NADPH + H+ (R02291, EC 1.2.1.11). Catalysed by aspartate-semialdehyde dehydrogenase: L0669_06775.
3. L-Aspartate 4-semialdehyde <=> L-Homoserine. L-Homoserine + NAD+ <=> L-Aspartate 4-semialdehyde + NADH + H+ (R01773, EC 1.1.1.3). Catalysed by bifunctional aspartokinase / homoserine dehydrogenase 1: L0669_07695, thrA. Alternatively: L-Homoserine + NADP+ <=> L-Aspartate 4-semialdehyde + NADPH + H+ (R01775, EC 1.1.1.3). Catalysed by bifunctional aspartokinase / homoserine dehydrogenase 1: L0669_07695, thrA.
4. L-Homoserine => O-Phospho-L-homoserine. ATP + L-Homoserine <=> ADP + O-Phospho-L-homoserine (R01771, EC 2.7.1.39). Catalysed by homoserine kinase: L0669_13385.
5. O-Phospho-L-homoserine => L-Threonine. O-Phospho-L-homoserine + H2O <=> L-Threonine + Orthophosphate (R01466, EC 4.2.3.1). Catalysed by threonine synthase: thrC (L0669_13380).

[Serine biosynthesis, glycerate-3P => serine (module M00020, complete in this genome)]
1. 3-Phospho-D-glycerate <=> 3-Phosphonooxypyruvate. 3-Phospho-D-glycerate + NAD+ <=> 3-Phosphonooxypyruvate + NADH + H+ (R01513, EC 1.1.1.95). Catalysed by D-3-phosphoglycerate dehydrogenase / 2-oxoglutarate reductase: L0669_04340, L0669_12630.
2. 3-Phosphonooxypyruvate <=> O-Phospho-L-serine. O-Phospho-L-serine + 2-Oxoglutarate <=> 3-Phosphonooxypyruvate + L-Glutamate (R04173, EC 2.6.1.52). Catalysed by phosphoserine aminotransferase: serC (L0669_12635).
3. O-Phospho-L-serine => L-Serine. O-Phospho-L-serine + H2O <=> L-Serine + Orthophosphate (R00582, EC 3.1.3.3). Catalysed by phosphoserine phosphatase: serB (L0669_08865).

[Glycine cleavage system (module M00621, complete in this genome)]
1. Glycine + Lipoylprotein <=> [Protein]-S8-aminomethyldihydrolipoyllysine + CO2 (R03425, EC 1.4.4.2). Catalysed by glycine cleavage system P protein (glycine dehydrogenase): gcvP (L0669_02235).
2. [Protein]-S8-aminomethyldihydrolipoyllysine + Tetrahydrofolate <=> Dihydrolipoylprotein + 5,10-Methylenetetrahydrofolate + Ammonia (R04125, EC 2.1.2.10). Catalysed by glycine cleavage system T protein (aminomethyltransferase): gcvT (L0669_13295).
3. Dihydrolipoylprotein => Lipoylprotein. Dihydrolipoylprotein + NAD+ <=> Lipoylprotein + NADH + H+ (R03815, EC 1.8.1.4). Catalysed by dihydrolipoyl dehydrogenase: lpdA (L0669_10855), lpdA (L0669_14425), lpdA (L0669_21135).
4. From the substrate of step 2: Glycine + Tetrahydrofolate => Ammonia + 5,10-Methylenetetrahydrofolate. Glycine + Tetrahydrofolate + NAD+ <=> 5,10-Methylenetetrahydrofolate + Ammonia + CO2 + NADH + H+ (R01221, EC 1.4.1.27). Catalysed by glycine cleavage system P protein (glycine dehydrogenase): gcvP; dihydrolipoyl dehydrogenase: lpdA; glycine cleavage system T protein (aminomethyltransferase): gcvT; glycine cleavage system H protein: gcvH (L0669_08580).

[Further reactions]
  Glycine <=> L-Serine. 5,10-Methylenetetrahydrofolate + Glycine + H2O <=> Tetrahydrofolate + L-Serine (R00945, EC 2.1.2.1). Catalysed by glycine hydroxymethyltransferase: L0669_14300.
  L-Serine => Pyruvate. L-Serine <=> Pyruvate + Ammonia (R00220, EC 4.3.1.17, 4.3.1.19). Catalysed by L-serine dehydratase: L0669_21355; threonine dehydratase: ilvA (L0669_10005).
  L-Serine + L-Homocysteine => L-Cystathionine. L-Serine + L-Homocysteine <=> L-Cystathionine + H2O (R01290, EC 4.2.1.22). Catalysed by cystathionine beta-synthase: L0669_10135, L0669_13240.
  L-Threonine <=> Glycine. L-Threonine <=> Glycine + Acetaldehyde (R00751, EC 4.1.2.48). Catalysed by threonine aldolase: L0669_13220.
  Glycine <=> L-2-Amino-3-oxobutanoic acid. Acetyl-CoA + Glycine <=> CoA + L-2-Amino-3-oxobutanoic acid (R00371, EC 2.3.1.29). Catalysed by glycine C-acetyltransferase: kbl (L0669_03525), L0669_12375.
  Glycine <=> L-Allothreonine. L-Allothreonine <=> Glycine + Acetaldehyde (R06171, EC 4.1.2.48). Catalysed by threonine aldolase: L0669_13220.
  L-Threonine => 2-Oxobutanoate. L-Threonine <=> 2-Oxobutanoate + Ammonia (R00996, EC 4.3.1.19). Catalysed by threonine dehydratase: ilvA.
  L-Serine <=> D-Serine (R00589, EC 5.1.1.10). Catalysed by amino-acid racemase: L0669_21255.
  L-Serine => L-Cysteine. L-Serine + Hydrogen sulfide <=> L-Cysteine + H2O (R00891, EC 4.2.1.22). Catalysed by cystathionine beta-synthase: L0669_10135, L0669_13240.
  L-Serine => Phosphatidylserine. CDP-diacylglycerol + L-Serine <=> CMP + Phosphatidylserine (R01800, EC 2.7.8.8). Catalysed by CDP-diacylglycerol---serine O-phosphatidyltransferase: L0669_01465.
  L-Serine => L-Tryptophan. L-Serine + Indoleglycerol phosphate <=> L-Tryptophan + D-Glyceraldehyde 3-phosphate + H2O (R02722, EC 4.2.1.20). Catalysed by tryptophan synthase alpha chain: trpA (L0669_22755); tryptophan synthase beta chain: trpB (L0669_22745).
  2-Phospho-D-glycerate <=> 3-Phospho-D-glycerate (R01518, EC 5.4.2.12). Catalysed by 2,3-bisphosphoglycerate-independent phosphoglycerate mutase: gpmI (L0669_09155).

[Modules complete in this genome]
  Serine biosynthesis, glycerate-3P => serine (M00020)
  Threonine biosynthesis, aspartate => homoserine => threonine (M00018)
  Glycine cleavage system (M00621)
